Protoporphyrin-IX biosynthesis in Saccharopolyspora rhizosphaerae

Class: Porphyrin-containing compound metabolism. Proteins placed by automatic annotation (unreviewed entries).

Sub-pathway: 5-aminolevulinate from L-glutamyl-tRNA(Glu)
Step 1 of 2: glutamyl-tRNA reductase (EC 1.2.1.70). Genes: hemA (EIL87_25840, A0A3R8NZ99)
  (S)-4-amino-5-oxopentanoate + tRNA(Glu) + NADP(+) = L-glutamyl-tRNA(Glu) + NADPH + H(+) [RHEA:12344]
Step 2 of 2: glutamate-1-semialdehyde 2,1-aminomutase (EC 5.4.3.8). Genes: hemL (EIL87_25790, A0A426JIW5)
  (S)-4-amino-5-oxopentanoate = 5-aminolevulinate [RHEA:14265]

Sub-pathway: coproporphyrinogen-III from 5-aminolevulinate
Step 1 of 4: porphobilinogen synthase (EC 4.2.1.24). Genes: hemB (EIL87_25825, A0A3R8QI62)
  2 5-aminolevulinate = porphobilinogen + 2 H2O + H(+) [RHEA:24064]
Step 4 of 4: uroporphyrinogen decarboxylase (EC 4.1.1.37). Genes: hemE (EIL87_18890, A0A3R8P260)
  uroporphyrinogen III + 4 H(+) = coproporphyrinogen III + 4 CO2 [RHEA:19865]
